Protoheme biosynthesis in Methylobacterium haplocladii

Class: Porphyrin-containing compound metabolism. Proteins placed by automatic annotation (unreviewed entries).

Sub-pathway: protoheme from protoporphyrin-IX
Step 1 of 1: protoporphyrin ferrochelatase (EC 4.98.1.1); coproporphyrin ferrochelatase (EC 4.99.1.9). Genes: hemH (MHA02_13660, A0A512IMT9)
  heme b + 2 H(+) = protoporphyrin IX + Fe(2+) [RHEA:22584]
  Fe-coproporphyrin III + 2 H(+) = coproporphyrin III + Fe(2+) [RHEA:49572]
